Tetrahydrofolate interconversion in Tepidimicrobium xylanilyticum

Class: One-carbon metabolism. Proteins placed by automatic annotation (unreviewed entries).

Member: formate--tetrahydrofolate ligase (EC 6.3.4.3). Genes: fhs (SAMN05660923_00029, A0A1H2Q1R0)
  (6S)-5,6,7,8-tetrahydrofolate + formate + ATP = (6R)-10-formyltetrahydrofolate + ADP + phosphate [RHEA:20221]
Member: methenyltetrahydrofolate cyclohydrolase (EC 3.5.4.9); methylenetetrahydrofolate dehydrogenase (NADP(+)) (EC 1.5.1.5). Genes: folD (SAMN05660923_00555, A0A1H2SV35)
  (6R)-5,10-methenyltetrahydrofolate + H2O = (6R)-10-formyltetrahydrofolate + H(+) [RHEA:23700]
  (6R)-5,10-methylene-5,6,7,8-tetrahydrofolate + NADP(+) = (6R)-5,10-methenyltetrahydrofolate + NADPH [RHEA:22812]
